Maturation

Organism: Solanum tuberosum
Source: Plant Reactome R-STU-9675782

Inferred computationally, by protein orthology, from the curated rice pathway; names of forms and residue numbers follow that pathway's proteins.

Part of: Synthesis of DNA

Steps:

(1) Removal of remaining Flap
Inputs: Processive complex:Okazaki fragment:Remaining flap
Outputs: Processive complex:nicked DNA from adjacent Okazaki fragments
Takes place in: nucleoplasm
Catalyst: PGSC0003DMG400018278, 5'-flap endonuclease activity
Where:
  Processive complex:Okazaki fragment:Remaining flap = complex of Okazaki fragment, Remaining Flap, origin of replication, PCNA homotrimer, DNA polymerase delta tetramer
  PCNA homotrimer = complex of 3 LOC102581875
  DNA polymerase delta tetramer = complex of Ghost homologue of POLD1, PGSC0003DMG400014974, LOC102581685, Homologues of POLD4
  Homologues of POLD4 = any of LOC102606360, LOC102605871
  Processive complex:nicked DNA from adjacent Okazaki fragments = complex of origin of replication, PCNA homotrimer, DNA polymerase delta tetramer, Okazaki fragment minus Flap

Genes (6): LOC102581685, LOC102581875, LOC102605871, LOC102606360, PGSC0003DMG400014974, PGSC0003DMG400018278